Target: Amigo2
Organism: Rattus norvegicus (translated from human by orthology)
Identifier: A0A0G2JSI9

Regulation collected from pathway and interaction resources:
1. Ntm acts on Amigo2 [Cellinker; PMID 32589946]
2. A0A0G2JSI8 regulates transcription of Amigo2 [HTRIdb; PMID 20610535]
3. Foxp3 regulates transcription of Amigo2 [HTRIdb; PMID 20554955]
4. Rela induces transcription of Amigo2 [HTRI, HTRIdb, DoRothEA confidence D; PMID 18226221]
5. Binding partners, no direction known: Cacna1a [InnateDB, Lit-BM-17; PMID 21078624]